Teichoic acid biosynthesis - Leptotrichia buccalis
KEGG pathway lba00552
Organism: Leptotrichia buccalis (Prokaryotes > Bacteria > Fusobacteriota > Leptotrichia)
The steps and any description are KEGG's general ones. This genome's genes are matched to them by orthology.
Class: Metabolism > Glycan biosynthesis and metabolism

Teichoic acids (TAs) are a class of cell surface glycopolymers found in the cell wall of Gram-positive bacteria. They are anionic polymers consisting of glycerol phosphate (GroP) or ribitol phosphate (RboP) repeat units linked by phosphodiester bonds. There are two types of teichoic acids: wall teichoic acid (WTA), which is attached to peptidoglycan by a disaccharide linkage unit, and lipoteichoic acid (LTA), which is attached to the plasma membrane by the Glc-DAG anchor. The repat units of both WTA and LTA may further be modified by glycosyl residues and/or D-alanine esters, generating structural variations.

Reactions
* di-trans,poly-cis-Undecaprenyl diphosphate => di-trans,poly-cis-Undecaprenyl phosphate. di-trans,poly-cis-Undecaprenyl diphosphate + H2O <=> di-trans,poly-cis-Undecaprenyl phosphate + Orthophosphate (R05627, EC 3.6.1.27). Catalysed by undecaprenyl-diphosphatase: Lebu_1916; undecaprenyl-diphosphatase: Lebu_0229.
* CDP-glycerol + 4-O-[(2R)-1-Glycerophospho]-N-acetyl-beta-D-mannosaminyl-(1->4)-N-acetyl-alpha-D-glucosaminyl-diphospho-ditrans,octacis-undecaprenol => PolyGroP-WTA. n CDP-glycerol + 4-O-[(2R)-1-Glycerophospho]-N-acetyl-beta-D-mannosaminyl-(1->4)-N-acetyl-alpha-D-glucosaminyl-diphospho-ditrans,octacis-undecaprenol <=> n CMP + PolyGroP-WTA (R12861, EC 2.7.8.12). Catalysed by CDP-glycerol glycerophosphotransferase: Lebu_2022.
* UDP-D-glucose + 1,2-Diacyl-sn-glycerol => alpha-Glc-DAG. UDP-D-glucose + 1,2-Diacyl-sn-glycerol <=> UDP + alpha-Glc-DAG (R12902, EC 2.4.1.337). Catalysed by 1,2-diacylglycerol 3-alpha-glucosyltransferase: Lebu_0344.

Other genes on the map
* Lebu_1929: cell envelope-related transcriptional attenuator [K01005; EC 2.7.8.-]
